Pyruvate oxidation in Marinilactibacillus 15R

Genome GCF_001895285.1 (Bacilli); 4 of 10 orthologous groups present.

- AcoB, Pyruvate/2-oxoglutarate/acetoin dehydrogenase complex, dehydrogenase (E1) component, beta subunit (COG0022; EC 1.2.4.1): BKP56_RS08180 (WP_072694608.1, 325 aa)
  N(6)-[(R)-lipoyl]-L-lysyl-[protein] + pyruvate + H(+) = N(6)-[(R)-S(8)-acetyldihydrolipoyl]-L-lysyl-[protein] + CO2
- AceF, Pyruvate/2-oxoglutarate dehydrogenase complex, dihydrolipoamide acyltransferase (E2) component (COG0508; EC 2.3.1.12): BKP56_RS08185 (WP_072694609.1, 547 aa)
  N(6)-[(R)-dihydrolipoyl]-L-lysyl-[protein] + acetyl-CoA = N(6)-[(R)-S(8)-acetyldihydrolipoyl]-L-lysyl-[protein] + CoA
- AcoA, TPP-dependent pyruvate or acetoin dehydrogenase subunit alpha (COG1071; EC 1.2.4.1): BKP56_RS08175 (WP_072694607.1, 368 aa)
  N(6)-[(R)-lipoyl]-L-lysyl-[protein] + pyruvate + H(+) = N(6)-[(R)-S(8)-acetyldihydrolipoyl]-L-lysyl-[protein] + CO2
- PflD, Pyruvate-formate lyase (COG1882; EC 2.3.1.54): BKP56_RS09690 (WP_072694882.1, 752 aa)
  formate + acetyl-CoA = pyruvate + CoA
Not found in this genome: PorA (COG0674), PorB (COG1013), PorG (COG1014), PorD (COG1144), AceE (COG2609), PDC1 (COG3961)
